L-phenylalanine degradation in Sinimarinibacterium flocculans

Class: Amino-acid degradation. Proteins placed by automatic annotation (unreviewed entries).

Sub-pathway: acetoacetate and fumarate from L-phenylalanine
Step 1 of 6: phenylalanine 4-monooxygenase (EC 1.14.16.1). Genes: C8D93_11023 (A0A318E2D9)
  (6R)-L-erythro-5,6,7,8-tetrahydrobiopterin + L-phenylalanine + O2 = (4aS,6R)-4a-hydroxy-L-erythro-5,6,7,8-tetrahydrobiopterin + L-tyrosine [RHEA:20273]
